Biotin biosynthesis in Aliiglaciecola lipolytica E3

Class: Cofactor biosynthesis. Proteins placed by automatic annotation (unreviewed entries).

Sub-pathway: 7,8-diaminononanoate from 8-amino-7-oxononanoate (SAM route)
Step 1 of 1: adenosylmethionine--8-amino-7-oxononanoate transaminase (EC 2.6.1.62). Genes: bioA (GLIP_0312, K6Y3W7)
  (8S)-8-amino-7-oxononanoate + S-adenosyl-L-methionine = S-adenosyl-4-methylsulfanyl-2-oxobutanoate + (7R,8S)-7,8-diammoniononanoate [RHEA:16861]

Sub-pathway: biotin from 7,8-diaminononanoate
Step 1 of 2: dethiobiotin synthase (EC 6.3.3.3). Genes: bioD (GLIP_0308, K6Y8I8)
  (7R,8S)-7,8-diammoniononanoate + CO2 + ATP = (4R,5S)-dethiobiotin + ADP + phosphate + 3 H(+) [RHEA:15805]
Step 2 of 2: biotin synthase (EC 2.8.1.6). Genes: bioB (GLIP_0311, K6XMQ9)
  (4R,5S)-dethiobiotin + (sulfur carrier)-SH + 2 reduced [2Fe-2S]-[ferredoxin] + 2 S-adenosyl-L-methionine = (sulfur carrier)-H + biotin + 2 5'-deoxyadenosine + 2 L-methionine + 2 oxidized [2Fe-2S]-[ferredoxin] [RHEA:22060]

Not placed at a step:
Member: malonyl-[acyl-carrier protein] O-methyltransferase (EC 2.1.1.197). Genes: bioC (GLIP_0309, K6WWY7)
  malonyl-[ACP] + S-adenosyl-L-methionine = malonyl-[ACP] methyl ester + S-adenosyl-L-homocysteine [RHEA:17105]
Member: pimeloyl-[acyl-carrier protein] methyl ester esterase (EC 3.1.1.85). Genes: bioH (GLIP_3700, K6XXG1)
  6-carboxyhexanoyl-[ACP] methyl ester + H2O = 6-carboxyhexanoyl-[ACP] + methanol + H(+) [RHEA:42700]
